coenzyme A biosynthesis

Organism: Bacillus subtilis 168
Source: BsubCyc 2.6
This pathway was predicted computationally in this organism.

Identifier: COA-PWY
Synonyms: CoA biosynthesis
Pathway class: Coenzyme A Biosynthesis
Part of: pantothenate and coenzyme A biosynthesis I
Linked pathways: D-4'-phosphopantothenate -> phosphopantothenate biosynthesis I; (R)-pantothenate -> phosphopantothenate biosynthesis I
Evidence: computational

Reaction steps:
1. D-4'-phosphopantothenate + L-cysteine + CTP => H+ + R-4'-phosphopantothenoyl-L-cysteine + diphosphate + CMP (EC 6.3.2.5)
   enzyme: Coenzyme A biosynthesis bifunctional protein CoaBC; phosphopantothenoylcysteine synthetase/decarboxylase, encoded by coaBC (BSU15700)
2. H+ + R-4'-phosphopantothenoyl-L-cysteine => 4'-phosphopantetheine + CO2 (EC 4.1.1.36)
   enzyme: Coenzyme A biosynthesis bifunctional protein CoaBC; phosphopantothenoylcysteine synthetase/decarboxylase, encoded by coaBC (BSU15700)
3. H+ + 4'-phosphopantetheine + ATP => 3'-dephospho-CoA + diphosphate (EC 2.7.7.3)
   enzyme: phosphopantetheine adenylyltransferase, encoded by coaD (BSU15020)
4. 3'-dephospho-CoA + ATP => H+ + coenzyme A + ADP (EC 2.7.1.24)
   enzyme: dephosphocoenzyme A kinase, encoded by coaE (BSU29060)

Genes (3): coaBC, coaD, coaE
